Quorum sensing - Mesoplasma coleopterae
KEGG pathway mcol02024
Organism: Mesoplasma coleopterae (Prokaryotes > Bacteria > Mycoplasmatota > Mesoplasma)
Projected from a reference pathway through KEGG orthologs, so not all of it need apply to this organism.
Only part of this genome's gene assignments is listed here.
Class: Cellular Processes > Cellular community - prokaryotes

Quorum sensing (QS) is a regulatory system that allows bacteria to share information about cell density and adjust gene expression accordingly. All QS bacteria produce and release chemical signal molecules called autoinducers (AIs) that increase in concentration as a function of cell density. The most commonly studied AIs belong to one of the following three categories: acylated homoserine lactones, also referred to as AI-1, used by Gram-negative bacteria; peptide signals, used by Gram-positive bacteria; and AI-2, used by both Gram-negative and Gram-positive bacteria. QS can be divided into at least 4 steps: production of AIs by the bacterial cell; release of AIs, either actively or passively, into the surrounding environment; recognition of AIs by specific receptors; and leading to changes in gene regulation once they exceed a threshold concentration. The processes controlled by QS include virulence, competence, conjugation, antibiotic production, motility, sporulation, and biofilm formation.

Genes:
* secA (MCOLE_v1c00680): preprotein translocase subunit SecA [K03070; EC 7.4.2.8]
* secG (MCOLE_v1c00790): preprotein translocase subunit SecG [K03075]
* secY (MCOLE_v1c01550): preprotein translocase subunit SecY [K03076]
* ffh (MCOLE_v1c05010): signal recognition particle subunit SRP54 [K03106; EC 3.6.5.4]
* ftsY (MCOLE_v1c02540): fused signal recognition particle receptor [K03110]
* yidC (MCOLE_v1c06960): YidC/Oxa1 family membrane protein insertase [K03217]
* oppF (MCOLE_v1c01110): oligopeptide transport system ATP-binding protein [K10823]
* secDF (MCOLE_v1c02940): SecD/SecF fusion protein [K12257]
* oppA (MCOLE_v1c01120): oligopeptide transport system substrate-binding protein [K15580]
* oppB (MCOLE_v1c01080): oligopeptide transport system permease protein [K15581]
* oppC (MCOLE_v1c01090): oligopeptide transport system permease protein [K15582]
* oppD (MCOLE_v1c01100): oligopeptide transport system ATP-binding protein [K15583]
